Pathway: Homologous recombination - Bos javanicus (banteng)
KEGG pathway bjv03440
Organism: Bos javanicus (banteng) (Eukaryotes > Animals > Mammals > Artiodactyla)
Genes are placed on KEGG's reference pathway by orthology. The organism may not use every step.
Only part of this genome's gene assignments is listed here.
Class: Genetic Information Processing > Replication and repair

Interactions and regulation (reference wiring, genes placed by orthology):
  BRCA2 binds SEM1.

Genes:
  PNPT1 (133257029): polyribonucleotide nucleotidyltransferase [K00962; EC 2.7.7.8]
  CDK1 (133240374): cyclin-dependent kinase 1 [K02087; EC 2.7.11.22, 2.7.11.23]
  CDK2 (133247727): cyclin-dependent kinase 2 [K02206; EC 2.7.11.22]
  MCM5 (133247884): DNA replication licensing factor MCM5 [K02209; EC 5.6.2.3]
  MCM7 (133238919): DNA replication licensing factor MCM7 [K02210; EC 5.6.2.3]
  MCM4 (133260403): DNA replication licensing factor MCM4 [K02212; EC 5.6.2.3]
  CHEK1 (133241173): serine/threonine-protein kinase CHEK1 [K02216; EC 2.7.11.1]
  POLD1 (133229585): DNA polymerase delta subunit 1 [K02327; EC 2.7.7.7]
  POLD2 (133246304): DNA polymerase delta subunit 2 [K02328]
  MCM2 (133235610): DNA replication licensing factor MCM2 [K02540; EC 5.6.2.3]
  MCM3 (133236406): DNA replication licensing factor MCM3 [K02541; EC 5.6.2.3]
  MCM6 (133260595): DNA replication licensing factor MCM6 [K02542; EC 5.6.2.3]
  RAD1 (133233692): cell cycle checkpoint protein [K02830; EC 3.1.11.2]
  TOP3B (133229175): DNA topoisomerase III [K03165; EC 5.6.2.1]
  TOP3A (133232166): DNA topoisomerase III [K03165; EC 5.6.2.1]
  POLD3 (133226843): DNA polymerase delta subunit 3 [K03504]
  POLD4 (133241539): DNA polymerase delta subunit 4 [K03505]
  TP53 (133231389): tumor protein p53 [K04451]
  RAD51 (133256067): DNA repair protein RAD51 [K04482]
  ATR (133249340): serine/threonine-protein kinase ATR [K06640; EC 2.7.11.1]
  RAD17 (133233491): cell cycle checkpoint protein [K06662]
  RPA1 (133231912): replication factor A1 [K07466]
  MLH1 (133235044): DNA mismatch repair protein MLH1 [K08734]
  MSH6 (133256989): DNA mismatch repair protein MSH6 [K08737]
  BRCA2 (133258331): breast cancer 2 susceptibility protein [K08775]
  MUS81 (133241456): crossover junction endonuclease MUS81 [K08991; EC 3.1.22.-]
  UBE2N (133247228): ubiquitin-conjugating enzyme E2 N [K10580; EC 2.3.2.23]
  HERC2 (133256553): E3 ubiquitin-protein ligase HERC2 [K10595; EC 2.3.2.26]
  BARD1 (133228536): BRCA1-associated RING domain protein 1 [K10683]
  UBE2V1 (133259882): ubiquitin-conjugating enzyme E2 variant [K10704]
  RPA3 (133245872): replication factor A3 [K10740]
  DNA2 (133240409): DNA replication ATP-dependent helicase/nuclease Dna2 [K10742; EC 5.6.2.3, 3.1.-.-]
  LIG1 (133230866): DNA ligase 1 [K10747; EC 6.5.1.1, 6.5.1.6, 6.5.1.7]
  RAD51B (133254869): RAD51-like protein 1 [K10869]
  RAD51D (133231799): RAD51-like protein 3 [K10871]
  RAD54L (133244652): DNA repair and recombination protein RAD54-like [K10875; EC 5.6.2.-]
  SEM1 (133235189): 26 proteasome complex subunit DSS1 [K10881]
  RECQL5 (133232870): ATP-dependent DNA helicase Q5 [K10902; EC 5.6.2.4]
  HUS1 (133246272): HUS1 checkpoint protein [K10903]
  RMI1 (133252967): RecQ-mediated genome instability protein 1 [K10990]
  133236999: histone H2A type 1-B [K11251]
  PDS5A (133249998): sister chromatid cohesion protein PDS5 [K11267]
  PDS5B (133258329): sister chromatid cohesion protein PDS5 [K11267]
  BRCC3 (133242765): BRCA1/BRCA2-containing complex subunit 3 [K11864; EC 3.4.19.-]
  PIF1 (133256162): ATP-dependent DNA helicase PIF1 [K15255; EC 5.6.2.3]
  RMI2 (133238248): RecQ-mediated genome instability protein 2 [K15365]
  PIAS4 (133250872): E3 SUMO-protein ligase PIAS4 [K16065; EC 2.3.2.27]
  ABRAXAS1 (133249797): BRCA1-A complex subunit Abraxas [K20774]
  UIMC1 (133251062): BRCA1-A complex subunit RAP80 [K20775]
  MDC1 (133236918): mediator of DNA damage checkpoint protein 1 [K20780]
  TP53BP1 (133234472): tumor suppressor p53-binding protein 1 [K20915]
  NSMCE2 (133260365): E3 SUMO-protein ligase NSE2 [K22756; EC 2.3.2.-]
  SMC5 (133252684): structural maintenance of chromosomes protein 5 [K22803]
  NSMCE3 (133234283): non-structural maintenance of chromosomes element 3 [K22823]
